UDP-N-acetyl-alpha-D-glucosamine biosynthesis in Casuarius casuarius

Class: Nucleotide-sugar biosynthesis. Proteins placed by automatic annotation (unreviewed entries).

Sub-pathway: N-acetyl-alpha-D-glucosamine 1-phosphate from alpha-D-glucosamine 6-phosphate (route I)
Step 1 of 2: glucosamine-phosphate N-acetyltransferase (EC 2.3.1.4). Genes: Gnpnat1 (CASCAS_R09379, A0A7K8NEG9)
  D-glucosamine 6-phosphate + acetyl-CoA = N-acetyl-D-glucosamine 6-phosphate + CoA + H(+) [RHEA:10292]
Step 2 of 2: phosphoacetylglucosamine mutase (EC 5.4.2.3). Genes: Pgm3 (CASCAS_R01116, A0A7K8NFK8)
  N-acetyl-alpha-D-glucosamine 1-phosphate = N-acetyl-D-glucosamine 6-phosphate [RHEA:23804]

Sub-pathway: alpha-D-glucosamine 6-phosphate from D-fructose 6-phosphate
Step 1 of 1: glutamine--fructose-6-phosphate transaminase (isomerizing) (EC 2.6.1.16). Genes: Gfpt2 (CASCAS_R13145, A0A7K8N849), Gfpt1 (CASCAS_R11241, A0A7K8NSZ6)
  D-fructose 6-phosphate + L-glutamine = D-glucosamine 6-phosphate + L-glutamate [RHEA:13237]
